One subsystem of EMBL GEMs Neisseria animaloris DSM 21642, a genome-scale metabolic model of Neisseria animaloris DSM 21642: 3 reactions and 2 genes.
The model file names no subsystems; reactions are grouped by the subsystem or pathway that their identifiers have in BiGG, VMH, KEGG or MetaCyc, so a group may be only a fragment of its pathway.

1. Deoxycytidine kinase, EC 2.7.1.145, 2.7.1.213, 2.7.1.74
   ATP + Deoxycytidine => ADP + DCMP + H+  (cytosol)

2. Deoxyinosine kinase
   ATP + Deoxyinosine => ADP + DIMP  (cytosol)
   Genes: WP_085390423.1

3. Uricase, EC 1.7.3.3
   2 H2O + O2 + Urate => Allantoin + CO2 + Hydrogen peroxide  (cytosol)
   Genes: WP_085389922.1

Subsystem: Nucleotides and nucleic acids